IMP biosynthesis via salvage pathway in Metarhizium anisopliae BRIP 53293

Class: Purine metabolism. Proteins placed by automatic annotation (unreviewed entries).

Other members. Genes: H634G_00982 (A0A0D9PBV3)
